Sterol Biosynthesis in Lactobacillus kimchiensis DSM 24716
Subsystem of EMBL GEMs Lactobacillus kimchiensis DSM 24716, a genome-scale metabolic model of Lactobacillus kimchiensis DSM 24716. It holds 6 reactions and 3 genes.
The model file names no subsystems; reactions are grouped by the subsystem or pathway that their identifiers have in BiGG, VMH, KEGG or MetaCyc, so a group may be only a fragment of its pathway.

1. Mevalonate kinase  atp (MEVK1), EC 2.7.1.36
   ATP + R Mevalonate -> ADP + H+ + R 5 Phosphomevalonate  (cytosol)
   Genes: WP_057879887.1

2. Phosphomevalonate kinase (PMEVK), EC 2.7.4.2
   ATP + R 5 Phosphomevalonate -> ADP + R 5 Diphosphomevalonate  (cytosol)
   Genes: WP_057879808.1

3. Diphosphomevalonate decarboxylase (DPMVD), EC 4.1.1.33
   ATP + R 5 Diphosphomevalonate -> ADP + CO2 + Isopentenyl diphosphate + Phosphate  (cytosol)
   Genes: WP_057879809.1

4. Mevalonate kinase  ctp (MEVK2), EC 2.7.1.36
   CTP + R Mevalonate -> CDP + H+ + R 5 Phosphomevalonate  (cytosol)
   Genes: WP_057879887.1

5. Mevalonate kinase  gtp (MEVK3), EC 2.7.1.36
   GTP + R Mevalonate -> GDP + H+ + R 5 Phosphomevalonate  (cytosol)
   Genes: WP_057879887.1

6. Mevalonate kinase  utp (MEVK4), EC 2.7.1.36
   UTP + R Mevalonate -> H+ + UDP + R 5 Phosphomevalonate  (cytosol)
   Genes: WP_057879887.1